A KEGG organism pathway
Organism: Candidatus Vesicomyidisocius calyptogenae (Prokaryotes > Bacteria > other Gammaproteobacteria > Vesicomyidisocius)
The steps and any description are KEGG's general ones. This genome's genes are matched to them by orthology.

## Reactions
- D-Glucose 1-phosphate <=> D-Glucose 6-phosphate (R08639, EC 5.4.2.2). Catalysed by phosphomannomutase / phosphoglucomutase: COSY_0423.
- 1D-myo-Inositol 3-phosphate => myo-Inositol. 1D-myo-Inositol 3-phosphate + H2O <=> myo-Inositol + Orthophosphate (R01187, EC 3.1.3.25). Catalysed by myo-inositol-1(or 4)-monophosphatase: suhB (COSY_0452).

Name of this pathway: Streptomycin biosynthesis - Candidatus Vesicomyidisocius calyptogenae
KEGG pathway vok00521
Class: Metabolism > Biosynthesis of other secondary metabolites
